Pathway: Citrate cycle (TCA cycle) - Ktedonosporobacter rubrisoli
KEGG pathway kbs00020
Organism: Ktedonosporobacter rubrisoli (Prokaryotes > Bacteria > Chloroflexota > Ktedonosporobacter)
Derived from the reference map by orthology, which does not show that the pathway is active here.
Class: Metabolism > Carbohydrate metabolism

The citrate cycle (TCA cycle, Krebs cycle) is an important aerobic pathway for the final steps of the oxidation of carbohydrates and fatty acids. The cycle starts with acetyl-CoA, the activated form of acetate, derived from glycolysis and pyruvate oxidation for carbohydrates and from beta oxidation of fatty acids. The two-carbon acetyl group in acetyl-CoA is transferred to the four-carbon compound of oxaloacetate to form the six-carbon compound of citrate. In a series of reactions two carbons in citrate are oxidized to CO2 and the reaction pathway supplies NADH for use in the oxidative phosphorylation and other metabolic processes. The pathway also supplies important precursor metabolites including 2-oxoglutarate. At the end of the cycle the remaining four-carbon part is transformed back to oxaloacetate. According to the genome sequence data, many organisms seem to lack genes for the full cycle, but contain genes for specific segments.

Citrate cycle, first carbon oxidation, oxaloacetate => 2-oxoglutarate (module M00010, complete in this genome)
1) Oxaloacetate + Acetyl-CoA <=> Citrate. Citrate + CoA <=> Acetyl-CoA + H2O + Oxaloacetate (R00351, EC 2.3.3.1, 2.3.3.3). Catalysed by citrate synthase: EPA93_18010, EPA93_35425, EPA93_38350, EPA93_10630, EPA93_12525; citrate (Re)-synthase: EPA93_18005.
2) Citrate <=> Isocitrate. Citrate <=> cis-Aconitate + H2O (R01325, EC 4.2.1.3). Catalysed by aconitate hydratase: acnA (EPA93_39735), acnA (EPA93_12530), acnA (EPA93_12535). Then: Isocitrate <=> cis-Aconitate + H2O (R01900, EC 4.2.1.3). Catalysed by aconitate hydratase: acnA. Alternatively: Citrate <=> Isocitrate (R01324, EC 4.2.1.3). Catalysed by aconitate hydratase: acnA.
3) Isocitrate => 2-Oxoglutarate. Isocitrate + NADP+ <=> Oxalosuccinate + NADPH + H+ (R01899, EC 1.1.1.42). Catalysed by isocitrate dehydrogenase: EPA93_26765. Then: Oxalosuccinate <=> 2-Oxoglutarate + CO2 (R00268, EC 1.1.1.42). Catalysed by isocitrate dehydrogenase: EPA93_26765. Alternatively: Isocitrate + NADP+ <=> 2-Oxoglutarate + CO2 + NADPH + H+ (R00267, EC 1.1.1.42). Catalysed by isocitrate dehydrogenase: EPA93_26765. Alternatively: Isocitrate + NAD+ <=> 2-Oxoglutarate + CO2 + NADH + H+ (R00709, EC 1.1.1.41). Catalysed by isocitrate dehydrogenase (NAD+): EPA93_41690.

Pyruvate oxidation, pyruvate => acetyl-CoA (module M00307, complete in this genome)
1) Pyruvate + Thiamin diphosphate => 2-(alpha-Hydroxyethyl)thiamine diphosphate. Pyruvate + Thiamin diphosphate <=> 2-(alpha-Hydroxyethyl)thiamine diphosphate + CO2 (R00014, EC 1.2.4.1). Catalysed by pyruvate dehydrogenase E1 component subunit alpha: pdhA (EPA93_36425), pdhA (EPA93_39160), pdhA (EPA93_26440); pyruvate dehydrogenase E1 component subunit beta: EPA93_39155, EPA93_26435, EPA93_36420.
2) 2-(alpha-Hydroxyethyl)thiamine diphosphate + Enzyme N6-(lipoyl)lysine <=> [Dihydrolipoyllysine-residue acetyltransferase] S-acetyldihydrolipoyllysine + Thiamin diphosphate (R03270, EC 1.2.4.1). Catalysed by pyruvate dehydrogenase E1 component subunit alpha: pdhA; pyruvate dehydrogenase E1 component subunit beta: EPA93_39155, EPA93_26435, EPA93_36420.
3) [Dihydrolipoyllysine-residue acetyltransferase] S-acetyldihydrolipoyllysine <=> Acetyl-CoA + Enzyme N6-(dihydrolipoyl)lysine. Acetyl-CoA + Enzyme N6-(dihydrolipoyl)lysine <=> CoA + [Dihydrolipoyllysine-residue acetyltransferase] S-acetyldihydrolipoyllysine (R02569, EC 2.3.1.12). Catalysed by pyruvate dehydrogenase E2 component (dihydrolipoyllysine-residue acetyltransferase): EPA93_22060, EPA93_36415, EPA93_39150, EPA93_26430.
Alternative to steps 1-3: Pyruvate => Acetyl-CoA. Pyruvate + CoA + NAD+ <=> Acetyl-CoA + CO2 + NADH + H+ (R00209, EC 1.2.1.104). Catalysed by pyruvate dehydrogenase E1 component subunit alpha: pdhA; pyruvate dehydrogenase E1 component subunit beta: EPA93_39155, EPA93_26435, EPA93_36420; dihydrolipoyl dehydrogenase: EPA93_26425, lpdA (EPA93_25320); pyruvate dehydrogenase E2 component (dihydrolipoyllysine-residue acetyltransferase): EPA93_22060, EPA93_36415, EPA93_39150, EPA93_26430. Alternatively: 2 Reduced ferredoxin + Acetyl-CoA + CO2 + 2 H+ <=> 2 Oxidized ferredoxin + Pyruvate + CoA (R01196, EC 1.2.7.11). Catalysed by 2-oxoglutarate/2-oxoacid ferredoxin oxidoreductase subunit alpha: EPA93_41860; 2-oxoglutarate/2-oxoacid ferredoxin oxidoreductase subunit beta: EPA93_41855.
4) Enzyme N6-(dihydrolipoyl)lysine <=> Enzyme N6-(lipoyl)lysine. Enzyme N6-(dihydrolipoyl)lysine + NAD+ <=> Enzyme N6-(lipoyl)lysine + NADH + H+ (R07618, EC 1.8.1.4). Catalysed by dihydrolipoyl dehydrogenase: EPA93_26425, lpdA.

Citrate cycle (TCA cycle, Krebs cycle) (module M00009, partly present)
1) Acetyl-CoA + Oxaloacetate <=> Citrate. Reaction R00351 (EPA93_18010, EPA93_35425, EPA93_38350, EPA93_10630, EPA93_12525, EPA93_18005), as in step 1 of module M00010.
2) Citrate <=> Isocitrate. Reaction R01325 (acnA), as in step 2 of module M00010. Then: Reaction R01900 (acnA), as in step 2 of module M00010. Alternatively: Reaction R01324 (acnA), as in step 2 of module M00010.
3) Isocitrate => 2-Oxoglutarate. Reaction R01899 (EPA93_26765), as in step 3 of module M00010. Then: Reaction R00268 (EPA93_26765), as in step 3 of module M00010. Alternatively: Reaction R00267 (EPA93_26765), as in step 3 of module M00010. Alternatively: Reaction R00709 (EPA93_41690), as in step 3 of module M00010.
4) 2-Oxoglutarate + Enzyme N6-(lipoyl)lysine => [Dihydrolipoyllysine-residue succinyltransferase] S-succinyldihydrolipoyllysine. 2-Oxoglutarate + Thiamin diphosphate <=> 3-Carboxy-1-hydroxypropyl-ThPP + CO2 (R00621, EC 1.2.4.2). Catalysed by 2-oxoglutarate dehydrogenase E1 component: EPA93_47375. Then: 3-Carboxy-1-hydroxypropyl-ThPP + Enzyme N6-(lipoyl)lysine <=> [Dihydrolipoyllysine-residue succinyltransferase] S-succinyldihydrolipoyllysine + Thiamin diphosphate (R03316, EC 1.2.4.2). Catalysed by 2-oxoglutarate dehydrogenase E1 component: EPA93_47375. Alternatively: 2-Oxoglutarate + Enzyme N6-(lipoyl)lysine <=> [Dihydrolipoyllysine-residue succinyltransferase] S-succinyldihydrolipoyllysine + CO2 (R01700, EC 1.2.4.2). Catalysed by 2-oxoglutarate dehydrogenase E1 component: EPA93_47375.
5) [Dihydrolipoyllysine-residue succinyltransferase] S-succinyldihydrolipoyllysine <=> Succinyl-CoA + Enzyme N6-(dihydrolipoyl)lysine. Succinyl-CoA + Enzyme N6-(dihydrolipoyl)lysine <=> CoA + [Dihydrolipoyllysine-residue succinyltransferase] S-succinyldihydrolipoyllysine (R02570, EC 2.3.1.61). Catalysed by 2-oxoglutarate dehydrogenase E2 component (dihydrolipoamide succinyltransferase): odhB (EPA93_47380).
6) Enzyme N6-(dihydrolipoyl)lysine <=> Enzyme N6-(lipoyl)lysine. Reaction R07618 (EPA93_26425, lpdA), as in step 4 of module M00307.
Alternative to steps 4-5: 2-Oxoglutarate <=> Succinyl-CoA. 2 Reduced ferredoxin + Succinyl-CoA + CO2 + 2 H+ <=> 2 Oxidized ferredoxin + 2-Oxoglutarate + CoA (R01197, EC 1.2.7.11, 1.2.7.3). Catalysed by 2-oxoglutarate/2-oxoacid ferredoxin oxidoreductase subunit alpha: EPA93_41860; 2-oxoglutarate/2-oxoacid ferredoxin oxidoreductase subunit beta: EPA93_41855.
7) Succinyl-CoA <=> Succinate. ATP + Succinate + CoA <=> ADP + Orthophosphate + Succinyl-CoA (R00405, EC 6.2.1.5). Catalysed by succinyl-CoA synthetase alpha subunit: sucD (EPA93_42170).
8) Succinate <=> Fumarate. Quinone + Succinate <=> Hydroquinone + Fumarate (R02164, EC 1.3.5.1). Catalysed by succinate dehydrogenase flavoprotein subunit: EPA93_05800, EPA93_28475; succinate dehydrogenase iron-sulfur subunit: EPA93_28480; succinate dehydrogenase cytochrome b subunit: sdhC (EPA93_28465); succinate dehydrogenase membrane anchor subunit: EPA93_28470.
9) Fumarate <=> (S)-Malate. (S)-Malate <=> Fumarate + H2O (R01082, EC 4.2.1.2). Catalysed by fumarate hydratase, class II: EPA93_30050.
10) (S)-Malate <=> Oxaloacetate. (S)-Malate + NAD+ <=> Oxaloacetate + NADH + H+ (R00342, EC 1.1.1.37). Catalysed by malate dehydrogenase: mdh (EPA93_28100).

Further reactions
Oxaloacetate => Phosphoenolpyruvate. ATP + Oxaloacetate <=> ADP + Phosphoenolpyruvate + CO2 (R00341, EC 4.1.1.49). Catalysed by phosphoenolpyruvate carboxykinase (ATP): pckA (EPA93_19875).

Modules complete in this genome
Citrate cycle, first carbon oxidation, oxaloacetate => 2-oxoglutarate (M00010)
Pyruvate oxidation, pyruvate => acetyl-CoA (M00307)
Methylcitrate cycle (M00982)
